Pathway: Novobiocin biosynthesis - Cupriavidus pauculus
KEGG pathway cpau00401
Organism: Cupriavidus pauculus (Prokaryotes > Bacteria > Betaproteobacteria > Cupriavidus)
Derived from the reference map by orthology, which does not show that the pathway is active here.
Class: Metabolism > Biosynthesis of other secondary metabolites

Reactions:
  L-Tyrosine <=> 3-(4-Hydroxyphenyl)pyruvate. L-Tyrosine + 2-Oxoglutarate <=> 3-(4-Hydroxyphenyl)pyruvate + L-Glutamate (R00734, EC 2.6.1.1, 2.6.1.57, 2.6.1.9). Catalysed by aspartate aminotransferase: EHF44_27710; histidinol-phosphate aminotransferase: EHF44_07050, EHF44_02040; aromatic-amino-acid transaminase: EHF44_17280, EHF44_24720.
  Prephenate => 3-(4-Hydroxyphenyl)pyruvate. Prephenate + NAD+ <=> 3-(4-Hydroxyphenyl)pyruvate + CO2 + NADH + H+ (R01728, EC 1.3.1.12). Catalysed by prephenate dehydrogenase: EHF44_02035.
